# Shouchella clausii 088AE

Carbohydrate-active enzymes of this genome, by CAZy family (locus or protein name [GenBank protein]).
Taxonomy ID: 79880
Lineage: cellular organisms; Bacteria; Bacillati; Bacillota; Bacilli; Caryophanales; Bacillaceae; Shouchella
Glycoside Hydrolases (GH) in 63 proteins; GlycosylTransferases (GT) in 34 proteins; Polysaccharide Lyases (PL) in 5 proteins; Carbohydrate Esterases (CE) in 7 proteins; Auxiliary Activitys (AA) in 1 proteins; Carbohydrate-Binding Modules (CBM) in 14 proteins

GH1
  DUT88_09900 [QNM43182.1]
  DUT88_00805 [QNM41538.1]
  DUT88_09895 [QNM43181.1]
  DUT88_00775 [QNM41532.1]
  DUT88_01690 [QNM41704.1]
  DUT88_15525 [QNM44223.1]
  DUT88_02030 [QNM41770.1]
GH2
  DUT88_05315 [QNM42336.1]
GH3
  DUT88_09070 [QNM43028.1]
  DUT88_06865 [QNM45585.1]
  DUT88_18480 [QNM44755.1]
  DUT88_06860 [QNM45584.1]
  DUT88_06880 [QNM42622.1]
GH4
  DUT88_22130 [QNM45387.1]
  DUT88_06420 [QNM42536.1]
  DUT88_22570 [QNM45464.1]
  DUT88_01165 [QNM41607.1]
  DUT88_15030 [QNM44131.1]
  DUT88_05815 [QNM42425.1]
GH5
  DUT88_01665 [QNM45522.1]
GH13
  DUT88_19230 (TreC) [QNM44877.1]
GH13+CBM26+CBM25
  DUT88_17640 [QNM45711.1]
GH16
  DUT88_22270 [QNM45412.1]
GH18+CBM5
  DUT88_22555 [QNM45461.1]
GH23
  DUT88_11900 [QNM43559.1]
  DUT88_20825 [QNM45167.1]
GH31
  DUT88_19880 [QNM44995.1]
  DUT88_01770 [QNM41720.1]
GH32
  DUT88_18680 [QNM44791.1]
  DUT88_18475 [QNM44754.1]
  DUT88_09120 [QNM45616.1]
  DUT88_09125 [QNM43037.1]
  DUT88_05290 [QNM42332.1]
GH38
  DUT88_00770 [QNM41531.1]
  DUT88_00760 [QNM41529.1]
GH42
  DUT88_18745 [QNM44803.1]
  DUT88_06940 [QNM42633.1]
GH43
  DUT88_07745 [QNM42780.1]
GH43+CBM91
  DUT88_19800 [QNM44980.1]
  DUT88_00370 [QNM41457.1]
GH51
  DUT88_01240 [QNM41622.1]
  DUT88_07735 [QNM42778.1]
GH53
  DUT88_06935 [QNM42632.1]
GH59
  DUT88_06315 [QNM42518.1]
GH67
  DUT88_00365 [QNM41456.1]
GH73
  DUT88_09215 [QNM43054.1]
GH81+CBM56
  DUT88_07660 [QNM42764.1]
GH85
  DUT88_00765 [QNM41530.1]
GH88
  DUT88_06300 [QNM42515.1]
  DUT88_08280 [QNM42879.1]
GH95
  DUT88_19850 [QNM44990.1]
GH105
  DUT88_19795 [QNM44979.1]
GH106
  DUT88_18740 [QNM44802.1]
GH125
  DUT88_00755 [QNM41528.1]
GH127
  DUT88_19485 [QNM44926.1]
GH140
  DUT88_02040 [QNM41772.1]
GH154
  DUT88_06305 [QNM42516.1]
GH170
  DUT88_01700 [QNM41706.1]
  DUT88_05840 [QNM42430.1]
GHnc
  DUT88_17170 [QNM44512.1]
  DUT88_14810 [QNM44094.1]
GT1
  DUT88_02000 [QNM41765.1]
  DUT88_07805 [QNM42791.1]
GT2
  DUT88_00595 [QNM41500.1]
  DUT88_07810 [QNM42792.1]
  DUT88_09175 [QNM43047.1]
  DUT88_06875 [QNM42621.1]
  DUT88_09200 [QNM43051.1]
  DUT88_00585 [QNM41498.1]
  DUT88_08840 [QNM42987.1]
  DUT88_05700 [QNM42409.1]
  DUT88_09205 [QNM43052.1]
  DUT88_11305 [QNM43442.1]
  DUT88_21130 [QNM45216.1]
  DUT88_08810 [QNM42981.1]
GT4
  DUT88_16300 [QNM44366.1]
  DUT88_08815 [QNM42982.1]
  DUT88_00600 [QNM41501.1]
  DUT88_05690 [QNM42407.1]
  DUT88_16295 [QNM44365.1]
  DUT88_15070 (BshA) [QNM44138.1]
  DUT88_00615 [QNM41504.1]
GT8
  DUT88_18570 [QNM44770.1]
GT28
  DUT88_02955 [QNM41913.1]
GT45
  DUT88_00605 [QNM41502.1]
GT51
  DUT88_18035 [QNM44674.1]
  DUT88_04615 [QNM42206.1]
  DUT88_10710 [QNM43329.1]
  DUT88_15150 [QNM44153.1]
  DUT88_18385 [QNM44737.1]
GT119
  DUT88_13535 (SpovE) [QNM43860.1]
  DUT88_10505 (FtsW) [QNM43293.1]
  DUT88_10510 [QNM43294.1]
  DUT88_05010 [QNM42279.1]
GT121
  DUT88_05695 [QNM42408.1]
PL1
  DUT88_03070 [QNM41934.1]
PL9
  DUT88_08310 [QNM45608.1]
PL10
  DUT88_19835 (PelA) [QNM44987.1]
PL11
  DUT88_01260 [QNM41625.1]
PL33
  DUT88_06310 [QNM42517.1]
CE4
  DUT88_19085 (PdaA) [QNM44848.1]
  DUT88_16855 [QNM44460.1]
  DUT88_16625 [QNM44422.1]
  DUT88_02280 (PdaB) [QNM41806.1]
CE7
  DUT88_16780 [QNM45701.1]
CE9
  DUT88_18285 (NagA) [QNM44719.1]
CE14
  DUT88_15065 (Bshb1) [QNM44137.1]
AA10+CBM5
  DUT88_19735 [QNM44967.1]
CBM34+GH13
  DUT88_03885 [QNM42067.1]
CBM50
  DUT88_11805 [QNM43541.1]
  DUT88_11415 (SpoviD) [QNM43464.1]
  DUT88_00710 [QNM41521.1]
  DUT88_06805 [QNM42610.1]
  DUT88_20635 [QNM45137.1]
CBM50+CBM50+GH18
  DUT88_09135 [QNM43039.1]